Organism: Synechococcus sp. PCC 11901
Source: CyanoCyc_PCC11901 (gene list; steps from MetaCyc) (computationally predicted pathway/genome database)

Steps:
1. 2 ATP + L-glutamine + hydrogen carbonate + H2O => L-glutamate + carbamoyl phosphate + 2 ADP + phosphate + 2 H+ (EC 6.3.5.5)
2. L-aspartate + carbamoyl phosphate => H+ + N-carbamoyl-L-aspartate + phosphate (EC 2.1.3.2)
3. H+ + N-carbamoyl-L-aspartate => (S)-dihydroorotate + H2O (EC 3.5.2.3)
4. an electron-transfer quinone + (S)-dihydroorotate [in] => an electron-transfer quinol + orotate [in] (EC 1.3.5.2; location: inner membrane (sensu Gram-negative Bacteria))
5. 5-phospho-α-D-ribose 1-diphosphate + orotate => orotidine 5'-phosphate + diphosphate (EC 2.4.2.10)
6. orotidine 5'-phosphate + H+ => UMP + CO2 (EC 4.1.1.23)
7. ATP + UMP => ADP + UDP (EC 2.7.4.22, 2.7.4.14)
8. ATP + UDP => ADP + UTP (EC 2.7.4.6)
9. ATP + UTP + L-glutamine + H2O => 2 H+ + ADP + phosphate + CTP + L-glutamate (EC 6.3.4.2)

Genes (12): FEK30_RS02140, FEK30_RS02055, FEK30_RS08525, FEK30_RS14750, FEK30_RS14625, FEK30_RS10150, FEK30_RS07140, FEK30_RS06820, FEK30_RS15200, FEK30_RS09620, FEK30_RS08165, FEK30_RS11295

Pathway name: superpathway of pyrimidine ribonucleotides de novo biosynthesis

Identifier: PWY0-162
Synonyms: pyrimidine biosynthesis
Pathway class: Pyrimidine Ribonucleotide De Novo Biosynthesis
Part of: superpathway of histidine, purine, and pyrimidine biosynthesis; superpathway of pyrimidine deoxyribonucleotides de novo biosynthesis
Sub-pathways: UTP and CTP de novo biosynthesis; UMP biosynthesis I
Linked pathways: L-glutamine -> L-glutamine biosynthesis I; L-aspartate -> L-aspartate biosynthesis; CTP -> UTP and CTP dephosphorylation I -> pyrimidine deoxyribonucleotides de novo biosynthesis I
Expected taxonomic range: Eukaryota; Bacteria
Key reactions: dihydroorotate dehydrogenase
References: PMID 12369616, 15604701, 16024685, 9576794, 16669783

Summary (from the reference record of this pathway):
General Background

Pyrimidine and purine nucleoside triphosphates are the activated precursors of DNA and RNA. The pyrimidine deoxyribonucleoside triphosphates dCTP and dTTP are incorporated into DNA while the ribonucleoside triphosphates CTP and UTP are incorporated into RNA. In addition, their diphosphates form activated derivatives of other molecules, such as UDP-α-D-glucose, CMP-3-deoxy-β-D-manno-octulosonate and dTDP-α-D-fucopyranose, for use in biosynthesis of polysaccharides, glycoproteins and phospholipids [PMID 9576794, 12369616, 16024685, 16669783].

In addition to de novo biosynthesis, salvage pathways reutilize exogenous free bases and nucleosides and some of the resulting pyrimidine nucleotides can enter the de novo biosynthesis pathways (see pyrimidine ribonucleosides salvage I, pyrimidine nucleobases salvage I and pyrimidine deoxyribonucleosides salvage). The de novo biosynthetic pathways consume relatively large amounts of high energy phosphate and reducing power, and thus organisms prefer to use salvage pathways when possible. However, the de novo biosynthetic pathways are necessary when exogenous precursors are limiting. In order to conserve resources, the de novo pathways are regulated both by allosteric enzymes and at the gene expression level. These essential, evolutionarily conserved biosynthetic and salvage pathways are found in both prokaryotes and eukaryotes.

The pyrimidine nucleotide de novo biosynthetic pathway derives in part from the central metabolic precursors oxaloacetate and D-ribose 5-phosphate. L-aspartate, a precursor of pyrimidine ribonucleotides, is derived from oxaloacetate, which is generated in the TCA cycle.

About This Pathway

The de novo biosynthesis of UMP appears to be one of the most ancient biochemical pathways as it is evolutionary conserved in all species. The pathway converts hydrogen carbonate, L-glutamine, L-aspartate and 5-phospho-α-D-ribose 1-diphosphate (PRPP) to UMP (UMP), a pyrimidine nucleotide that can be subsequently converted to all other pyrimidine nucleotides.

The enzyme UMP kinase catalyzes the phosphorylation of UMP to form UDP. The eukaryotic enzyme also catalyzes the phosphorylation of CMP to CDP, and was thus named UMP/CMP kinase [PMID 15604701].

The penultimate enzyme in this pathway, nucleoside diphosphate kinase (NDK), catalyzes a reaction in which the terminal phosphate of a nucleoside triphosphate is transferred to a nucleoside diphosphate - in this case, the transfer of a phosphate from the purine ATP to the pyrimidine UDP, forming UTP. The enzyme has a broad substrate specificity, and is involved in the biosynthesis of several nucleoside-triphosphates, including formation of CTP from CDP.

Interconversion between thymidine and cytidine nucleotides is possible only at the level of nucleoside triphosphates, by the glutamine (or ammonia)-dependent enzyme CTP synthase.
